A KEGG organism pathway
Organism: Streptomyces olivoreticuli (Prokaryotes > Bacteria > Actinomycetota > Streptomyces)
Derived from the reference map by orthology, which does not show that the pathway is active here.

[Reactions]
  1-Acyl-sn-glycerol 3-phosphate => Phosphatidate. Phosphatidate + CoA <=> 1-Acyl-sn-glycerol 3-phosphate + Acyl-CoA (R02241, EC 2.3.1.51). Catalysed by 1-acyl-sn-glycerol-3-phosphate acyltransferase: QZH56_04465, QZH56_26815, QZH56_28315, QZH56_29655.
  1,2-Diacyl-sn-glycerol => Triacylglycerol. Triacylglycerol + CoA <=> 1,2-Diacyl-sn-glycerol + Acyl-CoA (R02251, EC 2.3.1.20). Catalysed by wax synthase / diacylglycerol O-acyltransferase: QZH56_25215.
  sn-Glycerol 3-phosphate => Glycerol. sn-Glycerol 3-phosphate + H2O <=> Glycerol + Orthophosphate (R00841, EC 3.1.3.21). Catalysed by glycerol-1-phosphatase: QZH56_28175.
  Glycerol => sn-Glycerol 3-phosphate. ATP + Glycerol <=> ADP + sn-Glycerol 3-phosphate (R00847, EC 2.7.1.30). Catalysed by glycerol kinase: glpK (QZH56_29020), glpK (QZH56_31165).
  1,2-Diacyl-sn-glycerol => 3-D-Glucosyl-1,2-diacylglycerol. UDP-glucose + 1,2-Diacyl-sn-glycerol <=> UDP + 3-D-Glucosyl-1,2-diacylglycerol (R02689, EC 2.4.1.336). Catalysed by 1,2-diacylglycerol 3-beta-glucosyltransferase: QZH56_27275.
  Glycerone => Glycerone phosphate. Phosphoenolpyruvate + Glycerone <=> Pyruvate + Glycerone phosphate (R01012, EC 2.7.1.121). Catalysed by phosphoenolpyruvate---glycerone phosphotransferase subunit DhaK: dhaK (QZH56_33450).
  D-Glyceraldehyde <=> D-Glycerate. D-Glyceraldehyde + NAD+ + H2O <=> D-Glycerate + NADH + H+ (R01752, EC 1.2.1.3). Catalysed by aldehyde dehydrogenase (NAD+): QZH56_03015, QZH56_09130, QZH56_11980, QZH56_14950, QZH56_25790, QZH56_28745.
  D-Glycerate => 2-Phospho-D-glycerate. D-Glycerate + ATP <=> 2-Phospho-D-glycerate + ADP (R08572, EC 2.7.1.165). Catalysed by glycerate 2-kinase: QZH56_05575.
  Glycerol <=> D-Glyceraldehyde. Glycerol + NADP+ <=> D-Glyceraldehyde + NADPH + H+ (R01041, EC 1.1.1.2). Catalysed by alcohol dehydrogenase (NADP+): QZH56_33900.

The pathway described above: Glycerolipid metabolism - Streptomyces olivoreticuli
KEGG pathway sov00561
Class: Metabolism > Lipid metabolism
